Organism: Leptospira kemamanensis. Proteins placed by automatic annotation (unreviewed entries).

Sub-pathway: FMN from riboflavin (ATP route)
Step 1 of 1: riboflavin kinase (EC 2.7.1.26); FAD synthase (EC 2.7.7.2). Genes: EHQ59_11360 (A0A4R9JQT0)
  riboflavin + ATP = FMN + ADP + H(+) [RHEA:14357]
  FMN + ATP + H(+) = FAD + diphosphate [RHEA:17237]

Pathway: FMN biosynthesis (cofactor biosynthesis) in Leptospira kemamanensis.
